One subsystem of EMBL GEMs Lysinimicrobium mangrovi NBRC 105856, a genome-scale metabolic model of Lysinimicrobium mangrovi NBRC 105856: 15 reactions and 15 genes.
The model file names no subsystems; reactions are grouped by the subsystem or pathway that their identifiers have in BiGG, VMH, KEGG or MetaCyc, so a group may be only a fragment of its pathway.

reaction | equation | compartment | EC | gene rule | PMID
Phosphoribosylpyrophosphate synthetase | ATP + Alpha-D-Ribose 5-phosphate ⇌ AMP + H+ + 5-Phospho-alpha-D-ribose 1-diphosphate | cytosol | 2.7.6.1 | WP_042213784.1 | -
ATP phosphoribosyltransferase | ATP + 5-Phospho-alpha-D-ribose 1-diphosphate → Diphosphate + 1-(5-Phosphoribosyl)-ATP | cytosol | 2.4.2.17 | WP_042212149.1 | -
Phosphoribosyl-ATP pyrophosphatase | H2O + 1-(5-Phosphoribosyl)-ATP → H+ + Diphosphate + 1-(5-Phosphoribosyl)-AMP | cytosol | 3.6.1.31 | WP_042212147.1 | -
Phosphoribosyl-AMP cyclohydrolase | H2O + 1-(5-Phosphoribosyl)-AMP → 1-(5-Phosphoribosyl)-5-[(5-phosphoribosylamino)methylideneamino]imidazole-4-carboxamide | cytosol | 3.5.4.19 | WP_042212404.1 | -
1-(5-phosphoribosyl)-5-[(5-phosphoribosylamino)methylideneamino)imidazole-4-carboxamide isomerase | 1-(5-Phosphoribosyl)-5-[(5-phosphoribosylamino)methylideneamino]imidazole-4-carboxamide ⇌ 5-[(5-phospho-1-deoxyribulos-1-ylamino)methylideneamino]-1-(5-phosphoribosyl)imidazole-4-carboxamide | cytosol | 5.3.1.16 | WP_042214418.1 | -
Imidazole-glycerol-3-phosphate synthase | L-Glutamine + 5-[(5-phospho-1-deoxyribulos-1-ylamino)methylideneamino]-1-(5-phosphoribosyl)imidazole-4-carboxamide → 5-Amino-1-(5-Phospho-D-ribosyl)imidazole-4-carboxamide + D-erythro-1-(Imidazol-4-yl)glycerol 3-phosphate + L-Glutamate + H+ | cytosol | 4.1.3.- | WP_042212412.1 | -
Imidazoleglycerol-phosphate dehydratase | D-erythro-1-(Imidazol-4-yl)glycerol 3-phosphate → H2O + 3-(Imidazol-4-yl)-2-oxopropyl phosphate | cytosol | 4.2.1.19 | WP_042214409.1 | -
Histidinol-phosphate transaminase | L-Glutamate + 3-(Imidazol-4-yl)-2-oxopropyl phosphate → 2-Oxoglutarate + L-Histidinol phosphate | cytosol | 2.6.1.9 | WP_042214408.1 or WP_042214891.1 | -
Histidinol-phosphatase | H2O + L-Histidinol phosphate → L-Histidinol + Phosphate | cytosol | 3.1.3.15 | WP_042215653.1 | -
Histidinol dehydrogenase | H2O + L-Histidinol + 2 NAD+ → 3 H+ + L-Histidine + 2 NADH | cytosol | 1.1.1.23 | WP_042214404.1 | -
Histidase r | L-Histidine → Ammonium + Urocanate | cytosol | 4.3.1.3 | WP_042214029.1 | -
Urocanase | H2O + Urocanate → 4-Imidazolone-5-propanoate | cytosol | 4.2.1.49 | WP_042214027.1 | -
Imidazolonepropionase | H2O + 4-Imidazolone-5-propanoate → H+ + N-Formimidoyl-L-glutamate | cytosol | 3.5.2.7 | WP_042214023.1 | -
FORGLUIH | 2 H+ + H2O + N-Formimidoyl-L-glutamate → Ammonia + N-Formyl-L-glutamate | cytosol | 3.5.3.13 | WP_052405686.1 | -
N-Formyl-L-glutamate amidohydrolase | H2O + N-Formyl-L-glutamate → Formate + L-Glutamate + 2 H+ | cytosol | 3.5.1.68 | - | -

Subsystem: Histidine metabolism